Glycerol fermentation in Neurospora crassa OR74A

Class: Polyol metabolism. Proteins placed by automatic annotation (unreviewed entries).

Sub-pathway: glycerone phosphate from glycerol (oxidative route)
Step 2 of 2: glycerone kinase (EC 2.7.1.29); triokinase (EC 2.7.1.28). Genes: dak-1 (NCU03779, Q1K7A2), NCU04400 (Q7RZ73)
  dihydroxyacetone + ATP = dihydroxyacetone phosphate + ADP + H(+) [RHEA:15773]
  D-glyceraldehyde + ATP = D-glyceraldehyde 3-phosphate + ADP + H(+) [RHEA:13941]
